Hormone signaling - Beta vulgaris (sugar beet)
KEGG pathway bvg04081
Organism: Beta vulgaris (sugar beet) (Eukaryotes > Plants > Eudicots > Goosefoot family)
Derived from the reference map by orthology, which does not show that the pathway is active here.
Only part of this genome's gene assignments is listed here.
Class: Environmental Information Processing > Signaling molecules and interaction

## Genes
104904365: guanine nucleotide-binding protein G(I)/G(S)/G(T) subunit beta-1 [K04536]
LOC104894966 (104894966): adiponectin receptor [K07297]
LOC104901746 (104901746): adiponectin receptor [K07297]
LOC104901904 (104901904): adiponectin receptor [K07297]
LOC104901951 (104901951): adiponectin receptor [K07297]
LOC104898234 (104898234): solute carrier family 40 (iron-regulated transporter), member 1 [K14685]
LOC125491742 (125491742): solute carrier family 40 (iron-regulated transporter), member 1 [K14685]
